A KEGG organism pathway
Organism: Natronomonas moolapensis (Prokaryotes > Archaea > Methanobacteriota > Natronomonas)
Genes are placed on KEGG's reference pathway by orthology. The organism may not use every step.

Reactions
  Phosphatidylserine => Phosphatidylethanolamine. Phosphatidylserine <=> Phosphatidylethanolamine + CO2 (R02055, EC 4.1.1.65). Catalysed by phosphatidylserine decarboxylase: psd (Nmlp_2326).
  Glycerone phosphate => sn-Glycerol 1-phosphate. sn-Glycerol 1-phosphate + NAD+ <=> Glycerone phosphate + NADH + H+ (R05679, EC 1.1.1.261). Catalysed by glycerol-1-phosphate dehydrogenase [NAD(P)+]: gldA (Nmlp_3111).
  sn-Glycerol 1-phosphate => 3-(O-Geranylgeranyl)-sn-glycerol 1-phosphate. Geranylgeranyl diphosphate + sn-Glycerol 1-phosphate <=> Diphosphate + 3-(O-Geranylgeranyl)-sn-glycerol 1-phosphate (R04158, EC 2.5.1.41). Catalysed by phosphoglycerol geranylgeranyltransferase: pcrB (Nmlp_2072).
  3-(O-Geranylgeranyl)-sn-glycerol 1-phosphate => 2,3-Bis-(O-geranylgeranyl)-sn-glycerol 1-phosphate. Geranylgeranyl diphosphate + 3-(O-Geranylgeranyl)-sn-glycerol 1-phosphate <=> Diphosphate + 2,3-Bis-(O-geranylgeranyl)-sn-glycerol 1-phosphate (R04520, EC 2.5.1.42). Catalysed by geranylgeranylglycerol-phosphate geranylgeranyltransferase: ubiA2 (Nmlp_2958).
  2,3-Bis-(O-geranylgeranyl)-sn-glycerol 1-phosphate => CDP-2,3-bis-(O-geranylgeranyl)-sn-glycerol. CTP + 2,3-Bis-(O-geranylgeranyl)-sn-glycerol 1-phosphate <=> Diphosphate + CDP-2,3-bis-(O-geranylgeranyl)-sn-glycerol (R08966, EC 2.7.7.67). Catalysed by CDP-2,3-bis-(O-geranylgeranyl)-sn-glycerol synthase: Nmlp_1221.
  CDP-2,3-bis-(O-geranylgeranyl)-sn-glycerol => 2,3-Bis-(O-geranylgeranyl)-sn-glycero-1-phospho-L-serine. CDP-2,3-bis-(O-geranylgeranyl)-sn-glycerol + L-Serine <=> CMP + 2,3-Bis-(O-geranylgeranyl)-sn-glycero-1-phospho-L-serine (R10255, EC 2.7.8.38). Catalysed by archaetidylserine synthase: pgsA3 (Nmlp_1867).
  2,3-Bis-(O-geranylgeranyl)-sn-glycerol 1-phosphate => 2,3-Bis-(O-phytanyl)-sn-glycerol 1-phosphate. 2,3-Bis-(O-phytanyl)-sn-glycerol 1-phosphate + 8 NAD+ <=> 2,3-Bis-(O-geranylgeranyl)-sn-glycerol 1-phosphate + 8 NADH + 8 H+ (R10325, EC 1.3.1.101). Catalysed by digeranylgeranylglycerophospholipid reductase: Nmlp_2334, Nmlp_3608.
  2,3-Bis-(O-geranylgeranyl)-sn-glycerol 1-phosphate => 2,3-Bis-(O-phytanyl)-sn-glycerol 1-phosphate. 2,3-Bis-(O-phytanyl)-sn-glycerol 1-phosphate + 8 NADP+ <=> 2,3-Bis-(O-geranylgeranyl)-sn-glycerol 1-phosphate + 8 NADPH + 8 H+ (R10326, EC 1.3.1.101). Catalysed by digeranylgeranylglycerophospholipid reductase: Nmlp_2334, Nmlp_3608.
  2,3-Bis-(O-geranylgeranyl)-sn-glycerol 1-phosphate => 2,3-Bis-(O-phytanyl)-sn-glycerol 1-phosphate. 2,3-Bis-(O-phytanyl)-sn-glycerol 1-phosphate + Acceptor <=> 2,3-Bis-(O-geranylgeranyl)-sn-glycerol 1-phosphate + Reduced acceptor (R10331, EC 1.3.7.11). Catalysed by digeranylgeranylglycerophospholipid reductase: Nmlp_2334, Nmlp_3608.
  Glycerone phosphate => sn-Glycerol 1-phosphate. sn-Glycerol 1-phosphate + NADP+ <=> Glycerone phosphate + NADPH + H+ (R05680, EC 1.1.1.261). Catalysed by glycerol-1-phosphate dehydrogenase [NAD(P)+]: gldA.
  sn-Glycerol 3-phosphate <=> Glycerone phosphate. sn-Glycerol 3-phosphate + FAD <=> Glycerone phosphate + FADH2 (R00848, EC 1.1.5.3). Catalysed by glycerol-3-phosphate dehydrogenase: glpA2 (Nmlp_1851), glpA1 (Nmlp_3645); glycerol-3-phosphate dehydrogenase subunit B: glpB (Nmlp_3644); glycerol-3-phosphate dehydrogenase subunit C: glpC (Nmlp_3643).
  CDP-diacylglycerol => Phosphatidylglycerophosphate. CDP-diacylglycerol + sn-Glycerol 3-phosphate <=> CMP + Phosphatidylglycerophosphate (R01801, EC 2.7.8.5). Catalysed by CDP-diacylglycerol---glycerol-3-phosphate 3-phosphatidyltransferase: pgsA1 (Nmlp_1332).
  Phosphatidylglycerol => Cardiolipin. Phosphatidylglycerol + Phosphatidylethanolamine <=> Cardiolipin + Ethanolamine (R11062, EC 2.7.8.-). Catalysed by cardiolipin synthase C: Nmlp_2186.

This pathway is Glycerophospholipid metabolism - Natronomonas moolapensis.
KEGG pathway nmo00564
Class: Metabolism > Lipid metabolism
